Organism: Homo sapiens

Components:
- REV3L (DNA polymerase zeta catalytic subunit, UniProt O60673)
- POLD1 (DNA polymerase delta catalytic subunit, UniProt P28340)
- POLD2 (DNA polymerase delta subunit 2, UniProt P49005)
- POLD4 (DNA polymerase delta subunit 4, UniProt Q9HCU8)

hu.MAP: huMAP3_08117.1
Evidence: machine learning method evidence used in automatic assertion (ECO:0008004)

Complex: Predicted complex POLD1-POLD2-POLD4-REV3L
Complex Portal accession: CPX-24821